# Protein biosynthesis > translation initiation > Pre-Initiation Complex (PIC) module > eIF2 Met-tRNA binding factor activity

Organism: Lonicera japonica
Source: MapMan bin assignment (PLAZA 5.0)

Protein biosynthesis > translation initiation > Pre-Initiation Complex (PIC) module > eIF2 Met-tRNA binding factor activity > eIF2 Met-tRNA binding factor complex (8):
Lj2A1103T31 Lj2A490T27 Lj2C58T4 Lj3A940G59 Lj3C805T5 Lj6A678G53 Lj6A678T55 Lj6C678T8

Protein biosynthesis > translation initiation > Pre-Initiation Complex (PIC) module > eIF2 Met-tRNA binding factor activity > eIF2-GTP hydrolysis activating factor (eIF5) (3):
Lj4P180T25, Lj4P548T7, Lj4P577T10

Protein biosynthesis > translation initiation > Pre-Initiation Complex (PIC) module > eIF2 Met-tRNA binding factor activity > eIF2-GDP recycling complex (eIF2B) (8):
Lj2C810G6, Lj5A141T92, Lj7A9G81, Lj9A432T68, Lj9A537G36, Lj9A655T38, Lj9A674T60, Lj9C216G0

Protein biosynthesis > translation initiation > Pre-Initiation Complex (PIC) module > eIF2 Met-tRNA binding factor activity > eIF2-regulatory factor (eIF5C) (2):
Lj1C575G1, Lj1C595G1

Protein biosynthesis > translation initiation > Pre-Initiation Complex (PIC) module > eIF2 Met-tRNA binding factor activity > eIF2-alpha kinase (GCN2) (2):
Lj6C53T8 Lj6A53G34

Protein biosynthesis > translation initiation > Pre-Initiation Complex (PIC) module > eIF2 Met-tRNA binding factor activity > eIF2-alpha kinase co-activator (ILITHYIA/GCN1) (1):
Lj2C47T5

Protein biosynthesis > translation initiation > Pre-Initiation Complex (PIC) module > eIF2 Met-tRNA binding factor activity > eIF2-alpha kinase regulator (GCN20) (1):
Lj2A160G61

Identifier: 17.4.1.2
Parent bin: Protein biosynthesis > translation initiation > Pre-Initiation Complex (PIC) module
Child terms with annotated genes: Protein biosynthesis > translation initiation > Pre-Initiation Complex (PIC) module > eIF2 Met-tRNA binding factor activity > eIF2 Met-tRNA binding factor complex (8); Protein biosynthesis > translation initiation > Pre-Initiation Complex (PIC) module > eIF2 Met-tRNA binding factor activity > eIF2-GTP hydrolysis activating factor (eIF5) (3); Protein biosynthesis > translation initiation > Pre-Initiation Complex (PIC) module > eIF2 Met-tRNA binding factor activity > eIF2-GDP recycling complex (eIF2B) (8); Protein biosynthesis > translation initiation > Pre-Initiation Complex (PIC) module > eIF2 Met-tRNA binding factor activity > eIF2-regulatory factor (eIF5C) (2); Protein biosynthesis > translation initiation > Pre-Initiation Complex (PIC) module > eIF2 Met-tRNA binding factor activity > eIF2-alpha kinase (GCN2) (2); Protein biosynthesis > translation initiation > Pre-Initiation Complex (PIC) module > eIF2 Met-tRNA binding factor activity > eIF2-alpha kinase co-activator (ILITHYIA/GCN1) (1); Protein biosynthesis > translation initiation > Pre-Initiation Complex (PIC) module > eIF2 Met-tRNA binding factor activity > eIF2-alpha kinase regulator (GCN20) (1)
